A KEGG organism pathway
Organism: Amphritea japonica (Prokaryotes > Bacteria > other Gammaproteobacteria > Amphritea)
Genes are placed on KEGG's reference pathway by orthology. The organism may not use every step.

Reaction sequence 1
1. GTP => (8S)-3',8-Cyclo-7,8-dihydroguanosine 5'-triphosphate. GTP + S-Adenosyl-L-methionine + Reduced acceptor <=> (8S)-3',8-Cyclo-7,8-dihydroguanosine 5'-triphosphate + 5'-Deoxyadenosine + L-Methionine + Acceptor (R09394, EC 4.1.99.22). Catalysed by GTP 3',8-cyclase: moaA (AMJAP_2462), AMJAP_3166.
2. (8S)-3',8-Cyclo-7,8-dihydroguanosine 5'-triphosphate => Precursor Z. (8S)-3',8-Cyclo-7,8-dihydroguanosine 5'-triphosphate + H2O <=> Precursor Z + Diphosphate (R11372, EC 4.6.1.17). Catalysed by cyclic pyranopterin monophosphate synthase: moaC (AMJAP_3164).
3. Precursor Z => Molybdopterin. Precursor Z + 2 Thiocarboxy-[sulfur-carrier protein] <=> Molybdopterin + 2 Sulfur-carrier protein (R09395, EC 2.8.1.12). Catalysed by molybdopterin synthase catalytic subunit: moaE (AMJAP_1699).
4. Molybdopterin => Adenylated molybdopterin. ATP + Molybdopterin <=> Diphosphate + Adenylated molybdopterin (R09726, EC 2.7.7.75). Catalysed by molybdopterin adenylyltransferase: AMJAP_0879, AMJAP_2460.
5. Adenylated molybdopterin => Molybdoenzyme molybdenum cofactor. Adenylated molybdopterin + Molybdate <=> Molybdoenzyme molybdenum cofactor + AMP + H2O (R09735, EC 2.10.1.1). Catalysed by molybdopterin molybdotransferase: AMJAP_0880, AMJAP_2459.

Reaction sequence 2 (genes listed for only part of it)
1. GTP => Formamidopyrimidine nucleoside triphosphate. GTP + H2O <=> Formamidopyrimidine nucleoside triphosphate (R00428, EC 3.5.4.16). Catalysed by GTP cyclohydrolase IA: folE (AMJAP_1816); GTP cyclohydrolase IB: AMJAP_2417.
2. Formamidopyrimidine nucleoside triphosphate => 2,5-Diaminopyrimidine nucleoside triphosphate. Formamidopyrimidine nucleoside triphosphate + H2O <=> 2,5-Diaminopyrimidine nucleoside triphosphate + Formate (R05046, EC 3.5.4.16). Catalysed by GTP cyclohydrolase IA: folE; GTP cyclohydrolase IB: AMJAP_2417.
3. 2,5-Diaminopyrimidine nucleoside triphosphate <=> 2,5-Diamino-6-(5'-triphosphoryl-3',4'-trihydroxy-2'-oxopentyl)-amino-4-oxopyrimidine (R05048, EC 3.5.4.16). Catalysed by GTP cyclohydrolase IA: folE; GTP cyclohydrolase IB: AMJAP_2417.
4. 2,5-Diamino-6-(5'-triphosphoryl-3',4'-trihydroxy-2'-oxopentyl)-amino-4-oxopyrimidine => 7,8-Dihydroneopterin 3'-triphosphate. 7,8-Dihydroneopterin 3'-triphosphate + H2O <=> 2,5-Diamino-6-(5'-triphosphoryl-3',4'-trihydroxy-2'-oxopentyl)-amino-4-oxopyrimidine (R04639, EC 3.5.4.16). Catalysed by GTP cyclohydrolase IA: folE; GTP cyclohydrolase IB: AMJAP_2417.
5. 7,8-Dihydroneopterin 3'-triphosphate => Dihydroneopterin phosphate. Reaction R04638. No gene is listed for this step.
6. Dihydroneopterin phosphate => 7,8-Dihydroneopterin. Reaction R04621. No gene is listed for this step.
7. 7,8-Dihydroneopterin => 6-(Hydroxymethyl)-7,8-dihydropterin. 7,8-Dihydroneopterin <=> Glycolaldehyde + 6-(Hydroxymethyl)-7,8-dihydropterin (R03504, EC 4.1.2.25). Catalysed by 7,8-dihydroneopterin aldolase/epimerase/oxygenase: folB (AMJAP_0637).
8. 6-(Hydroxymethyl)-7,8-dihydropterin => 6-Hydroxymethyl-7,8-dihydropterin diphosphate. ATP + 6-(Hydroxymethyl)-7,8-dihydropterin <=> AMP + 6-Hydroxymethyl-7,8-dihydropterin diphosphate (R03503, EC 2.7.6.3). Catalysed by 2-amino-4-hydroxy-6-hydroxymethyldihydropteridine diphosphokinase: AMJAP_0638, AMJAP_3100.
9. From the product of step 7: 6-(Hydroxymethyl)-7,8-dihydropterin => Dihydropteroate. 6-(Hydroxymethyl)-7,8-dihydropterin + 4-Aminobenzoate <=> Dihydropteroate + H2O (R03066, EC 2.5.1.15). Catalysed by dihydropteroate synthase: folP (AMJAP_3122).
10. From the product of step 8: 6-Hydroxymethyl-7,8-dihydropterin diphosphate => Dihydropteroate. 6-Hydroxymethyl-7,8-dihydropterin diphosphate + 4-Aminobenzoate <=> Diphosphate + Dihydropteroate (R03067, EC 2.5.1.15). Catalysed by dihydropteroate synthase: folP.
11. Dihydropteroate => Dihydrofolate. ATP + Dihydropteroate + L-Glutamate <=> ADP + Orthophosphate + Dihydrofolate (R02237, EC 6.3.2.12, 6.3.2.17). Catalysed by dihydrofolate synthase / folylpolyglutamate synthase: folC (AMJAP_1789).
12. Dihydrofolate <=> Tetrahydrofolate. Tetrahydrofolate + NAD+ <=> Dihydrofolate + NADH + H+ (R00936, EC 1.5.1.3). Catalysed by dihydrofolate reductase: folA (AMJAP_3217). Alternatively: Tetrahydrofolate + NADP+ <=> Dihydrofolate + NADPH + H+ (R00939, EC 1.5.1.3). Catalysed by dihydrofolate reductase: folA.

Reaction sequence 3 (genes listed for only part of it)
1. GTP => Formamidopyrimidine nucleoside triphosphate. Reaction R00428 (folE, AMJAP_2417), as in step 1 of reaction sequence 2.
2. Formamidopyrimidine nucleoside triphosphate => 2,5-Diaminopyrimidine nucleoside triphosphate. Reaction R05046 (folE, AMJAP_2417), as in step 2 of reaction sequence 2.
3. 2,5-Diaminopyrimidine nucleoside triphosphate => 2,5-Diamino-6-(5'-triphosphoryl-3',4'-trihydroxy-2'-oxopentyl)-amino-4-oxopyrimidine. Reaction R05048 (folE, AMJAP_2417), as in step 3 of reaction sequence 2.
4. 2,5-Diamino-6-(5'-triphosphoryl-3',4'-trihydroxy-2'-oxopentyl)-amino-4-oxopyrimidine => 7,8-Dihydroneopterin 3'-triphosphate. Reaction R04639 (folE, AMJAP_2417), as in step 4 of reaction sequence 2.
5. 7,8-Dihydroneopterin 3'-triphosphate => 6-Carboxy-5,6,7,8-tetrahydropterin. Reaction R09959. No gene is listed for this step.
6. 6-Carboxy-5,6,7,8-tetrahydropterin => 7-Carboxy-7-carbaguanine. 6-Carboxy-5,6,7,8-tetrahydropterin <=> 7-Carboxy-7-carbaguanine + Ammonia (R10002, EC 4.3.99.3). Catalysed by 7-carboxy-7-deazaguanine synthase: AMJAP_1865.
7. 7-Carboxy-7-carbaguanine => 7-Cyano-7-carbaguanine. 2 ATP + Ammonia + 7-Carboxy-7-carbaguanine <=> 2 AMP + 2 Diphosphate + 7-Cyano-7-carbaguanine (R09978, EC 6.3.4.20). Catalysed by 7-cyano-7-deazaguanine synthase: queC (AMJAP_1908).
8. 7-Cyano-7-carbaguanine => 7-Aminomethyl-7-carbaguanine. 7-Aminomethyl-7-carbaguanine + 2 NADP+ <=> 7-Cyano-7-carbaguanine + 2 NADPH + 2 H+ (R07605, EC 1.7.1.13). Catalysed by 7-cyano-7-deazaguanine reductase: queF (AMJAP_2587).

Further reactions
GTP => 2,5-Diamino-6-(5-phospho-D-ribosylamino)pyrimidin-4(3H)-one. GTP + 4 H2O <=> Formate + 2,5-Diamino-6-(5-phospho-D-ribosylamino)pyrimidin-4(3H)-one + 2 Orthophosphate (R00425, EC 3.5.4.25). Catalysed by GTP cyclohydrolase II: ribA (AMJAP_0326); 3,4-dihydroxy 2-butanone 4-phosphate synthase / GTP cyclohydrolase II: ribBA (AMJAP_0318).
7,8-Dihydroneopterin 3'-triphosphate <=> 7,8-Dihydromonapterin 3'-triphosphate (R11082, EC 5.1.99.7). Catalysed by D-erythro-7,8-dihydroneopterin triphosphate epimerase: folX (AMJAP_0704).
7,8-Dihydroneopterin => 7,8-Dihydroxanthopterin. 7,8-Dihydroneopterin + Oxygen <=> 7,8-Dihydroxanthopterin + Formate + Glycolaldehyde (R11037, EC 1.13.11.81). Catalysed by 7,8-dihydroneopterin aldolase/epimerase/oxygenase: folB.
7,8-Dihydroneopterin <=> 7,8-Dihydromonapterin (R11073, EC 5.1.99.8). Catalysed by 7,8-dihydroneopterin aldolase/epimerase/oxygenase: folB.
Dihydrofolate <=> Folate. Dihydrofolate + NAD+ <=> Folate + NADH + H+ (R02235, EC 1.5.1.3). Catalysed by dihydrofolate reductase: folA.
Folate => Tetrahydrofolate. Tetrahydrofolate + 2 NAD+ <=> Folate + 2 NADH + 2 H+ (R00937, EC 1.5.1.3). Catalysed by dihydrofolate reductase: folA.
Tetrahydrofolate <=> THF-L-glutamate. ATP + Tetrahydrofolate + L-Glutamate <=> ADP + Orthophosphate + THF-L-glutamate (R00942, EC 6.3.2.17). Catalysed by dihydrofolate synthase / folylpolyglutamate synthase: folC.
Folate => Tetrahydrofolate. Tetrahydrofolate + 2 NADP+ <=> Folate + 2 NADPH + 2 H+ (R00940, EC 1.5.1.3). Catalysed by dihydrofolate reductase: folA.
Dihydrofolate <=> Folate. Dihydrofolate + NADP+ <=> Folate + NADPH + H+ (R02236, EC 1.5.1.3). Catalysed by dihydrofolate reductase: folA.
4a-Hydroxytetrahydrobiopterin => Dihydrobiopterin. 4a-Hydroxytetrahydrobiopterin <=> Dihydrobiopterin + H2O (R04734, EC 4.2.1.96). Catalysed by 4a-hydroxytetrahydrobiopterin dehydratase: phhB (AMJAP_0151).
7,8-Dihydrobiopterin => Tetrahydrobiopterin. Tetrahydrobiopterin + NADP+ <=> 7,8-Dihydrobiopterin + NADPH + H+ (R11765, EC 1.5.1.3, 1.5.1.33). Catalysed by dihydrofolate reductase: folA; pteridine reductase: AMJAP_0641.
Molybdoenzyme molybdenum cofactor => Guanylyl molybdenum cofactor. Molybdoenzyme molybdenum cofactor + GTP <=> Guanylyl molybdenum cofactor + Diphosphate (R11581, EC 2.7.7.77). Catalysed by molybdenum cofactor guanylyltransferase: AMJAP_0882, AMJAP_2458.
Chorismate => 4-Amino-4-deoxychorismate. Chorismate + L-Glutamine <=> 4-Amino-4-deoxychorismate + L-Glutamate (R01716, EC 2.6.1.85). Catalysed by para-aminobenzoate synthetase component I: pabB (AMJAP_1741).
4-Amino-4-deoxychorismate => 4-Aminobenzoate. 4-Amino-4-deoxychorismate <=> 4-Aminobenzoate + Pyruvate (R05553, EC 4.1.3.38). Catalysed by 4-amino-4-deoxychorismate lyase: pabC (AMJAP_1616).
Biopterin => Tetrahydrobiopterin. Tetrahydrobiopterin + 2 NADP+ <=> Biopterin + 2 NADPH + 2 H+ (R01812, EC 1.5.1.33). Catalysed by pteridine reductase: AMJAP_0641.
Biopterin => 7,8-Dihydrobiopterin. 7,8-Dihydrobiopterin + NADP+ <=> Biopterin + NADPH + H+ (R12644, EC 1.5.1.33). Catalysed by pteridine reductase: AMJAP_0641.
THF-polyglutamate <=> THF-polyglutamate. ATP + THF-polyglutamate(n) + L-Glutamate <=> ADP + Orthophosphate + THF-polyglutamate(n+1) (R04241, EC 6.3.2.17). Catalysed by dihydrofolate synthase / folylpolyglutamate synthase: folC.

This pathway is Folate biosynthesis - Amphritea japonica.
KEGG pathway ajp00790
Class: Metabolism > Metabolism of cofactors and vitamins

Modules complete in this genome
Molybdenum cofactor biosynthesis, GTP => molybdenum cofactor (M00880)
